Organism: Arabidopsis thaliana
Source: MapMan bin assignment (PLAZA 5.0)

Genes assigned to this bin (5):
OZS1, SLAH1, SLAH2, SLAH3, SLAH4

MapMan bin: Solute transport > channels > anion channel (SLAC)
Identifier: 24.3.10
Parent bin: Solute transport > channels
